Glycolysis / Gluconeogenesis - Streptococcus pseudopneumoniae
KEGG pathway std00010
Organism: Streptococcus pseudopneumoniae (Prokaryotes > Bacteria > Bacilli > Streptococcus)
Projected from a reference pathway through KEGG orthologs, so not all of it need apply to this organism.
Class: Metabolism > Carbohydrate metabolism

[Glycolysis (Embden-Meyerhof pathway), glucose => pyruvate (module M00001, complete in this genome)]
1) alpha-D-Glucose => alpha-D-Glucose 6-phosphate. ATP + alpha-D-Glucose <=> ADP + alpha-D-Glucose 6-phosphate (R01786, EC 2.7.1.2). Catalysed by glucokinase: SPPN_03490.
2) alpha-D-Glucose 6-phosphate <=> D-Fructose 6-phosphate (R13199, EC 5.3.1.9). Catalysed by glucose-6-phosphate isomerase: pgi (SPPN_10515).
3) D-Fructose 6-phosphate => D-Fructose 1,6-bisphosphate. ATP + D-Fructose 6-phosphate <=> ADP + D-Fructose 1,6-bisphosphate (R00756, EC 2.7.1.11). Catalysed by 6-phosphofructokinase 1: SPPN_04535.
4) D-Fructose 1,6-bisphosphate <=> Glycerone phosphate + D-Glyceraldehyde 3-phosphate (R01068, EC 4.1.2.13). Catalysed by fructose-bisphosphate aldolase, class II: SPPN_03200.
5) Glycerone phosphate <=> D-Glyceraldehyde 3-phosphate. D-Glyceraldehyde 3-phosphate <=> Glycerone phosphate (R01015, EC 5.3.1.1). Catalysed by triosephosphate isomerase (TIM): tpiA (SPPN_07730).
6) D-Glyceraldehyde 3-phosphate <=> 3-Phospho-D-glyceroyl phosphate. D-Glyceraldehyde 3-phosphate + Orthophosphate + NAD+ <=> 3-Phospho-D-glyceroyl phosphate + NADH + H+ (R01061, EC 1.2.1.12). Catalysed by glyceraldehyde 3-phosphate dehydrogenase (phosphorylating): SPPN_10340.
7) 3-Phospho-D-glyceroyl phosphate <=> 3-Phospho-D-glycerate. ATP + 3-Phospho-D-glycerate <=> ADP + 3-Phospho-D-glyceroyl phosphate (R01512, EC 2.7.2.3). Catalysed by phosphoglycerate kinase: pgk (SPPN_02935).
8) 3-Phospho-D-glycerate <=> 2-Phospho-D-glycerate. 2-Phospho-D-glycerate <=> 3-Phospho-D-glycerate (R01518, EC 5.4.2.11). Catalysed by 2,3-bisphosphoglycerate-dependent phosphoglycerate mutase: gpmA (SPPN_08075).
9) 2-Phospho-D-glycerate <=> Phosphoenolpyruvate. 2-Phospho-D-glycerate <=> Phosphoenolpyruvate + H2O (R00658, EC 4.2.1.11). Catalysed by enolase 1/2/3: eno (SPPN_05600).
10) Phosphoenolpyruvate => Pyruvate. ATP + Pyruvate <=> ADP + Phosphoenolpyruvate (R00200, EC 2.7.1.40). Catalysed by pyruvate kinase: SPPN_04540.

[Further reactions]
* alpha-D-Glucose <=> beta-D-Glucose (R01602, EC 5.1.3.3). Catalysed by aldose 1-epimerase: SPPN_00870.
* beta-D-Glucose => beta-D-Glucose 6-phosphate. ATP + beta-D-Glucose <=> ADP + beta-D-Glucose 6-phosphate (R01600, EC 2.7.1.2). Catalysed by glucokinase: SPPN_03490.
* alpha-D-Glucose 6-phosphate <=> beta-D-Glucose 6-phosphate (R02739, EC 5.3.1.9). Catalysed by glucose-6-phosphate isomerase: pgi.
* alpha-D-Glucose 6-phosphate <=> beta-D-Fructose 6-phosphate (R02740, EC 5.3.1.9). Catalysed by glucose-6-phosphate isomerase: pgi.
* (S)-Lactate <=> Pyruvate. (S)-Lactate + NAD+ <=> Pyruvate + NADH + H+ (R00703, EC 1.1.1.27). Catalysed by L-lactate dehydrogenase: ldh (SPPN_05905).
* Ethanol <=> Acetaldehyde. Ethanol + NAD+ <=> Acetaldehyde + NADH + H+ (R00754, EC 1.1.1.1). Catalysed by alcohol dehydrogenase: SPPN_10495; acetaldehyde dehydrogenase / alcohol dehydrogenase: SPPN_10360; alcohol dehydrogenase, propanol-preferring: SPPN_02165.
* D-Glucose 1-phosphate <=> alpha-D-Glucose 6-phosphate (R00959, EC 5.4.2.2). Catalysed by phosphoglucomutase: SPPN_07340.
* D-Glucose => alpha-D-Glucose 6-phosphate. Protein N(pi)-phospho-L-histidine + D-Glucose <=> Protein histidine + alpha-D-Glucose 6-phosphate (R02738, EC 2.7.1.199). Catalysed by glucose PTS system EIICB or EIICBA component: SPPN_08205.
* Salicin 6-phosphate => beta-D-Glucose 6-phosphate. Salicin 6-phosphate + H2O <=> Salicyl alcohol + beta-D-Glucose 6-phosphate (R05134, EC 3.2.1.86). Catalysed by 6-phospho-beta-glucosidase: SPPN_02015, SPPN_03060, celA (SPPN_09980).
* Arbutin 6-phosphate => beta-D-Glucose 6-phosphate. Arbutin 6-phosphate + H2O <=> Hydroquinone + beta-D-Glucose 6-phosphate (R05133, EC 3.2.1.86). Catalysed by 6-phospho-beta-glucosidase: SPPN_02015, SPPN_03060, celA.

[Modules complete in this genome]
* Glycolysis, core module involving three-carbon compounds (M00002)
* Glycolysis (Embden-Meyerhof pathway), glucose => pyruvate (M00001)
